L-proline biosynthesis in Mycobacterium intermedium

Class: Amino-acid biosynthesis. Proteins placed by automatic annotation (unreviewed entries).

Sub-pathway: L-glutamate 5-semialdehyde from L-glutamate
Step 1 of 2: glutamate 5-kinase (EC 2.7.2.11). Genes: proB (BST27_12510, A0A1E3SLZ4)
  L-glutamate + ATP = L-glutamyl 5-phosphate + ADP [RHEA:14877]
Step 2 of 2: glutamate-5-semialdehyde dehydrogenase (EC 1.2.1.41). Genes: proA (BST27_12470, A0A1E3SNG7)
  L-glutamate 5-semialdehyde + phosphate + NADP(+) = L-glutamyl 5-phosphate + NADPH + H(+) [RHEA:19541]

Sub-pathway: L-proline from L-glutamate 5-semialdehyde
Step 1 of 1: pyrroline-5-carboxylate reductase (EC 1.5.1.2). Genes: proC (BST27_19590, A0A1E3S6G7)
  L-proline + NADP(+) = (S)-1-pyrroline-5-carboxylate + NADPH + 2 H(+) [RHEA:14109]
  L-proline + NAD(+) = (S)-1-pyrroline-5-carboxylate + NADH + 2 H(+) [RHEA:14105]

Not placed at a step:
Other members. Genes: BST27_13150 (A0A1E3SA38)
